EMBL GEMs Rhodococcus marinonascens NBRC 14363: Lipids
Organism: Rhodococcus marinonascens NBRC 14363
5 reactions and 4 genes.
The model file names no subsystems; reactions are grouped by the subsystem or pathway that their identifiers have in BiGG, VMH, KEGG or MetaCyc, so a group may be only a fragment of its pathway.

1. Acetyl CoA C acyltransferase  decanoyl CoA, EC 2.3.1.16
   Acetyl-CoA + Decanoyl CoA <-> 3-Oxododecanoyl-CoA + Coenzyme A  (cytosol)
   Genes: WP_072688094.1

2. Acetyl CoA C acyltransferase  dodecanoyl CoA
   Acetyl-CoA + Dodecanoyl CoA n C120CoA <-> 3-Oxotetradecanoyl-CoA + Coenzyme A  (cytosol)
   Genes: WP_072688094.1

3. Acyl CoA dehydrogenase  2 methylbutnoyl CoA, EC 1.3.99.2
   O2 + 2 2-Methylbutanoyl-CoA -> 2 H2O + 2 Trans-2-Methylbut-2-enoyl-CoA  (cytosol)
   Genes: WP_072687381.1

4. Acyl CoA dehydrogenase  decanoyl CoA, EC 1.1.1, 1.3.99.3
   Nicotinamide adenine dinucleotide + Decanoyl CoA <-> Trans-Dec-2-enoyl-CoA + H+ + Nicotinamide adenine dinucleotide - reduced  (cytosol)
   Genes: WP_072688887.1 or WP_072689024.1

5. Acyl CoA dehydrogenase  dodecanoyl CoA
   Nicotinamide adenine dinucleotide + Dodecanoyl CoA n C120CoA <-> H+ + Nicotinamide adenine dinucleotide - reduced + Trans Dodec 2 enoyl CoA  (cytosol)
   Genes: WP_072688887.1 or WP_072689024.1